FAD biosynthesis in Flavobacterium alkalisoli

Class: Cofactor biosynthesis. Proteins placed by automatic annotation (unreviewed entries).

Sub-pathway: FAD from FMN
Step 1 of 1: FAD synthase (EC 2.7.7.2); riboflavin kinase (EC 2.7.1.26). Genes: FUA48_02780 (A0A5B9FUW0)
  FMN + ATP + H(+) = FAD + diphosphate [RHEA:17237]
  riboflavin + ATP = FMN + ADP + H(+) [RHEA:14357]
